EMBL GEMs Pantoea dispersa EGD AAK13: Valine, leucine, and isoleucine metabolism
Organism: Pantoea dispersa EGD AAK13
16 reactions and 20 genes.
The model file names no subsystems; reactions are grouped by the subsystem or pathway that their identifiers have in BiGG, VMH, KEGG or MetaCyc, so a group may be only a fragment of its pathway.

1. Dihydroxy-acid dehydratase (2,3-dihydroxy-3-methylbutanoate), EC 4.2.1.9
   (R)-2,3-Dihydroxy-3-methylbutanoate => 3-Methyl-2-oxobutanoate + H2O  (cytosol)
   Genes: ilvD

2. 2-isopropylmalate synthase, EC 2.3.3.13
   3-Methyl-2-oxobutanoate + Acetyl-CoA + H2O => 3-Carboxy-3-hydroxy-4-methylpentanoate + CoA + H+  (cytosol)
   Genes: WP_021506141.1 or WP_021507571.1

3. 2-isopropylmalate hydratase, EC 4.2.1.33
   2-Isopropylmaleate + H2O <=> 3-Carboxy-3-hydroxy-4-methylpentanoate  (cytosol)
   Genes: WP_021509487.1 or (WP_021507573.1 and leuD) or (WP_021509486.1 and WP_021509487.1)

4. Valine transaminase, EC 2.6.1.6
   2-Oxoglutarate + L-Valine <=> 3-Methyl-2-oxobutanoate + L-Glutamate  (cytosol)
   Genes: K7H94_RS00610

5. Valine-pyruvate aminotransferase, EC 2.6.1.66
   3-Methyl-2-oxobutanoate + L-Alanine => Pyruvate + L-Valine  (cytosol)
   Genes: WP_021506895.1 or K7H94_RS12860

6. 2-aceto-2-hydroxybutanoate synthase, EC 2.2.1.6
   2-Oxobutanoate + H+ + Pyruvate => (S)-2-Aceto-2-hydroxybutanoate + CO2  (cytosol)
   Genes: alsS or (ilvM and WP_021507917.1) or (ilvN and WP_031279705.1)

7. Ketol-acid reductoisomerase (2-Acetolactate), EC 1.1.1.86
   (S)-2-Aceto-2-hydroxybutanoate + H+ + NADPH <=> (R)-2,3-Dihydroxy-3-methylpentanoate + NADP+  (cytosol)
   Genes: WP_021507912.1

8. Dihydroxy-acid dehydratase (2,3-dihydroxy-3-methylpentanoate), EC 4.2.1.9
   (R)-2,3-Dihydroxy-3-methylpentanoate => (S)-3-Methyl-2-oxopentanoate + H2O  (cytosol)
   Genes: ilvD

9. Isoleucine transaminase, EC 2.6.1.42
   2-Oxoglutarate + L-Isoleucine <=> (S)-3-Methyl-2-oxopentanoate + L-Glutamate  (cytosol)
   Genes: K7H94_RS00610

10. Leucine transaminase (irreversible), EC 2.6.1.67
   4-Methyl-2-oxopentanoate + L-Glutamate => 2-Oxoglutarate + L-Leucine  (cytosol)
   Genes: WP_021507848.1 or K7H94_RS00610

11. Acetolactate synthase, EC 2.2.1.6
   H+ + 2 Pyruvate => (S)-2-Acetolactate + CO2  (cytosol)
   Genes: alsS or (ilvM and WP_021507917.1) or (ilvN and WP_031279705.1)

12. Ketol-acid reductoisomerase (2,3-dihydroxy-3-methylbutanoate), EC 1.1.1.86
   (R)-2,3-Dihydroxy-3-methylbutanoate + NADP+ <=> (S)-2-Acetolactate + H+ + NADPH  (cytosol)
   Genes: WP_021507912.1

13. 3-isopropylmalate dehydrogenase, EC 1.1.1.85
   3-Carboxy-2-hydroxy-4-methylpentanoate + NAD+ => 3-Carboxy-4-methyl-2-oxopentanoate + H+ + NADH  (cytosol)
   Genes: WP_021507572.1

14. 2-Oxo-4-methyl-3-carboxypentanoate decarboxylation, EC 1.1.1.85
   3-Carboxy-4-methyl-2-oxopentanoate + H+ => 4-Methyl-2-oxopentanoate + CO2  (cytosol)
   Genes: WP_021507572.1 (can also be spontaneous)

15. 3-isopropylmalate dehydratase, EC 4.2.1.33
   3-Carboxy-2-hydroxy-4-methylpentanoate <=> 2-Isopropylmaleate + H2O  (cytosol)
   Genes: WP_021509487.1 or (WP_021507573.1 and leuD) or (WP_021509486.1 and WP_021509487.1)

16. L-threonine deaminase, EC 4.3.1.19
   L-Threonine => 2-Oxobutanoate + Ammonium  (cytosol)
   Genes: WP_021507914.1 or WP_031280204.1

Genes: alsS, ilvM, WP_021507917.1, ilvN, WP_031279705.1, ilvD, K7H94_RS00610, WP_021507572.1, WP_021509487.1, WP_021507573.1, leuD, WP_021509486.1, WP_021506141.1, WP_021507571.1, WP_021507912.1, WP_021507848.1, WP_021507914.1, WP_031280204.1, WP_021506895.1, K7H94_RS12860